Pathway: Non-homologous end-joining - Leishmania mexicana
KEGG pathway lmi03450
Organism: Leishmania mexicana (Eukaryotes > Protists > Euglenozoa > Kinetoplasts)
Derived from the reference map by orthology, which does not show that the pathway is active here.
Only part of this genome's gene assignments is listed here.
Class: Genetic Information Processing > Replication and repair

Nonhomologous end joining (NHEJ) eliminates DNA double-strand breaks (DSBs) by direct ligation. NHEJ involves binding of the KU heterodimer to double-stranded DNA ends, recruitment of DNA-PKcs (MRX complex in yeast), processing of ends, and recruitment of the DNA ligase IV (LIG4)-XRCC4 complex, which brings about ligation. A recent study shows that bacteria accomplish NHEJ using just two proteins (Ku and DNA ligase), whereas eukaryotes require many factors. NHEJ repairs DSBs at all stages of the cell cycle, bringing about the ligation of two DNA DSBs without the need for sequence homology, and so is error-prone.

Genes
LMXM_27_0250: putative flap endonuclease-1 (FEN-1) [K04799; EC 3.1.-.-]
LMXM_27_1890: putative endo/exonuclease Mre11 [K10865]
LMXM_28_0530: RAD50 DNA repair-like protein [K10866; EC 3.6.-.-]
LMXM_08_29_1050: putative KU70 protein [K10884]
LMXM_29_0340: putative KU80 protein [K10885]
